A KEGG organism pathway
Organism: Martes martes (European pine marten)
The steps and any description are KEGG's general ones. This genome's genes are matched to them by orthology.
Only part of this genome's gene assignments is listed here.

Reactions:
- Riboflavin => FMN. ATP + Riboflavin <=> ADP + FMN (R00549, EC 2.7.1.26). Catalysed by riboflavin kinase: RFK (308352901).
- FMN => FAD. ATP + FMN <=> Diphosphate + FAD (R00161, EC 2.7.7.2). Catalysed by FAD synthetase: FLAD1 (308356131).
- FMN => Riboflavin. FMN + H2O <=> Riboflavin + Orthophosphate (R00548, EC 3.1.3.2). Catalysed by tartrate-resistant acid phosphatase type 5: ACP5 (308356537).
- FAD => FMN. FAD + H2O <=> AMP + FMN (R00160, EC 3.6.1.9). Catalysed by ectonucleotide pyrophosphatase/phosphodiesterase family member 1/3: ENPP3 (308344093), ENPP1 (308344745).

Name of this pathway: Riboflavin metabolism - Martes martes (European pine marten)
KEGG pathway mmaq00740
Class: Metabolism > Metabolism of cofactors and vitamins
